L-leucine biosynthesis in Planococcus versutus

Class: Amino-acid biosynthesis. Proteins placed by automatic annotation (unreviewed entries).

Sub-pathway: L-leucine from 3-methyl-2-oxobutanoate
Step 1 of 4: 2-isopropylmalate synthase (EC 2.3.3.13). Genes: leuA (I858_007225, A0A1B1S0X2)
  3-methyl-2-oxobutanoate + acetyl-CoA + H2O = (2S)-2-isopropylmalate + CoA + H(+) [RHEA:21524]
Step 2 of 4: 3-isopropylmalate dehydratase (EC 4.2.1.33). Genes: leuC (I858_004540, A0A1B1RZD1), leuD (I858_004535, A0A1B1RZF3), leuC (I858_007215, A0A1B1S0U8), leuD (I858_007210, A0A1B1S0V1)
  (2R,3S)-3-isopropylmalate = (2S)-2-isopropylmalate [RHEA:32287]
Step 3 of 4: 3-isopropylmalate dehydrogenase (EC 1.1.1.85). Genes: leuB (I858_007220, A0A1B1S0R8)
  (2R,3S)-3-isopropylmalate + NAD(+) = 4-methyl-2-oxopentanoate + CO2 + NADH [RHEA:32271]
Step 4 of 4: branched-chain-amino-acid transaminase (EC 2.6.1.42). Genes: ilvE (I858_007245, A0A1B1S0U4)
  L-leucine + 2-oxoglutarate = 4-methyl-2-oxopentanoate + L-glutamate [RHEA:18321]
  L-isoleucine + 2-oxoglutarate = (S)-3-methyl-2-oxopentanoate + L-glutamate [RHEA:24801]
  L-valine + 2-oxoglutarate = 3-methyl-2-oxobutanoate + L-glutamate [RHEA:24813]
Step 4 of 4: branched-chain-amino-acid transaminase (EC 2.6.1.42). Genes: I858_008110 (A0A1B1S181)
  L-isoleucine + 2-oxoglutarate = (S)-3-methyl-2-oxopentanoate + L-glutamate [RHEA:24801]
  L-leucine + 2-oxoglutarate = 4-methyl-2-oxopentanoate + L-glutamate [RHEA:18321]
  L-valine + 2-oxoglutarate = 3-methyl-2-oxobutanoate + L-glutamate [RHEA:24813]
